Dimethylallyl diphosphate biosynthesis in Luteibacter anthropi

Class: Isoprenoid biosynthesis. Proteins placed by automatic annotation (unreviewed entries).

Sub-pathway: dimethylallyl diphosphate from (2E)-4-hydroxy-3-methylbutenyl diphosphate
Step 1 of 1: 4-hydroxy-3-methylbut-2-enyl diphosphate reductase (EC 1.17.7.4). Genes: ispH (HBF25_15340, A0A7X5ZJF2)
  isopentenyl diphosphate + 2 oxidized [2Fe-2S]-[ferredoxin] + H2O = (2E)-4-hydroxy-3-methylbut-2-enyl diphosphate + 2 reduced [2Fe-2S]-[ferredoxin] + 2 H(+) [RHEA:24488]
  dimethylallyl diphosphate + 2 oxidized [2Fe-2S]-[ferredoxin] + H2O = (2E)-4-hydroxy-3-methylbut-2-enyl diphosphate + 2 reduced [2Fe-2S]-[ferredoxin] + 2 H(+) [RHEA:24825]
